One subsystem of ecModel_batch_improved (Yeast-Species-GEMs, ec_Zygosaccharomyces_rouxii_GEM), a genome-scale metabolic model of Zygosaccharomyces rouxii: 42 reactions and 18 genes.

reaction | equation | compartment | EC | gene rule | PMID
2-deoxy-D-arabino-heptulosonate 7-phosphate synthetase (No1) | D-erythrose 4-phosphate [mitochondrion] + H2O [mitochondrion] + phosphoenolpyruvate [mitochondrion] + 2.3742e-05 prot_C5DX11 [cytoplasm] → 7-phospho-2-dehydro-3-deoxy-D-arabino-heptonic acid [mitochondrion] + phosphate [mitochondrion] | several | - | C5DX11_ZYGRC | -
3-deoxy-D-arabino-heptulosonate 7-phosphate synthetase (No1) | D-erythrose 4-phosphate + H2O + phosphoenolpyruvate + 2.3742e-05 prot_C5DX11 → 7-phospho-2-dehydro-3-deoxy-D-arabino-heptonic acid + phosphate | cytoplasm | - | C5DX11_ZYGRC | -
3-dehydroquinate synthase (No1) | 7-phospho-2-dehydro-3-deoxy-D-arabino-heptonic acid + 2.2222e-06 prot_C5DVG6 → 3-dehydroquinate + phosphate | cytoplasm | - | ARO1 [ARO1_ZYGRC] | -
3-dehydroquinate dehydratase (No1) | 3-dehydroquinate + 2.2222e-06 prot_C5DVG6 → 3-dehydroshikimate + H2O | cytoplasm | - | ARO1 [ARO1_ZYGRC] | -
shikimate dehydrogenase (No1) | 3-dehydroshikimate + H+ + NADPH + 2.898e-06 prot_C5DVG6 → NADP(+) + shikimate | cytoplasm | - | ARO1 [ARO1_ZYGRC] | -
prephenate dehydrogenase (NADP) (No1) | NADP(+) + prephenate + 1.0562e-05 prot_C5DQC5 → 3-(4-hydroxyphenyl)pyruvate + carbon dioxide + NADPH | cytoplasm | - | C5DQC5_ZYGRC | -
tyrosine transaminase | 3-(4-hydroxyphenyl)pyruvate + L-glutamate → 2-oxoglutarate + L-tyrosine | cytoplasm | 2.6.1.39, 2.6.1.57 | C5DT73_ZYGRC | -
phenylalanine transaminase | 2-oxoglutarate + L-phenylalanine → keto-phenylpyruvate + L-glutamate | cytoplasm | 2.6.1.39, 2.6.1.57 | C5DT73_ZYGRC | -
tryptophan transaminase | keto-phenylpyruvate + L-tryptophan → indole-3-pyruvate + L-phenylalanine | cytoplasm | 2.6.1.57, 2.6.1.7 | C5DZL2_ZYGRC | -
phenylalanine transaminase | L-phenylalanine + pyruvate → keto-phenylpyruvate + L-alanine | cytoplasm | 2.6.1.57, 2.6.1.7 | C5DZL2_ZYGRC | -
phenylalanine transaminase (reversible) | keto-phenylpyruvate + L-glutamate → 2-oxoglutarate + L-phenylalanine | cytoplasm | 2.6.1.39, 2.6.1.57 | C5DT73_ZYGRC | -
tryptophan transaminase | 2-oxoglutarate + L-tryptophan → indole-3-pyruvate + L-glutamate | cytoplasm | 2.6.1.39, 2.6.1.57 | C5DT73_ZYGRC | -
2-aminoadipate transaminase | 2-oxoadipic acid + L-glutamate → 2-oxoglutarate + L-2-aminoadipate | cytoplasm | 2.6.1.39, 2.6.1.57, 2.6.1.7 | ZYRO0B11088g [C5DRT1_ZYGRC] or C5DT73_ZYGRC or C5E1F8_ZYGRC | -
2-aminoadipate transaminase (reversible) | 2-oxoglutarate + L-2-aminoadipate → 2-oxoadipic acid + L-glutamate | cytoplasm | 2.6.1.39, 2.6.1.57, 2.6.1.7 | ZYRO0B11088g [C5DRT1_ZYGRC] or C5DT73_ZYGRC or C5E1F8_ZYGRC | -
histidinol-phosphate transaminase | 3-(imidazol-4-yl)-2-oxopropyl dihydrogen phosphate + L-glutamate → 2-oxoglutarate + L-histidinol phosphate | cytoplasm | 2.6.1.9 | C5DPA3_ZYGRC | -
tyrosine transaminase (reversible) | 2-oxoglutarate + L-tyrosine → 3-(4-hydroxyphenyl)pyruvate + L-glutamate | cytoplasm | 2.6.1.39, 2.6.1.57 | C5DT73_ZYGRC | -
tyrosine transaminase | 3-(4-hydroxyphenyl)pyruvate + L-alanine → L-tyrosine + pyruvate | cytoplasm | 2.6.1.57, 2.6.1.7 | C5DZL2_ZYGRC | -
tyrosine transaminase (reversible) | L-tyrosine + pyruvate → 3-(4-hydroxyphenyl)pyruvate + L-alanine | cytoplasm | 2.6.1.57, 2.6.1.7 | C5DZL2_ZYGRC | -
phenylalanine transaminase (reversible) | keto-phenylpyruvate + L-alanine → L-phenylalanine + pyruvate | cytoplasm | 2.6.1.57, 2.6.1.7 | C5DZL2_ZYGRC | -
aspartate transaminase (reversible) (arm) | L-glutamate + oxaloacetate → pmet_r_0216_REV | cytoplasm | - | C5DRL3_ZYGRC or C5DZC7_ZYGRC | -
aspartate transaminase (reversible) (No1) | 4.8393e-07 prot_C5DRL3 + pmet_r_0216_REV → 2-oxoglutarate + L-aspartate | cytoplasm | - | C5DRL3_ZYGRC | -
aspartate transaminase (arm) | 2-oxoglutarate + L-aspartate → pmet_r_0216 | cytoplasm | - | C5DRL3_ZYGRC or C5DZC7_ZYGRC | -
aspartate transaminase (No1) | pmet_r_0216 + 8.6266e-07 prot_C5DRL3 → L-glutamate + oxaloacetate | cytoplasm | - | C5DRL3_ZYGRC | -
aspartate transaminase (No2) | pmet_r_0216 + 8.6266e-07 prot_C5DZC7 → L-glutamate + oxaloacetate | cytoplasm | - | C5DZC7_ZYGRC | -
L-erythro-4-hydroxyglutamate:2-oxoglutarate aminotransferase (No1) | 2-oxoglutarate + erythro-4-hydroxy-L-glutamic acid + 8.6266e-07 prot_C5DRL3 → 4-hydroxy-2-oxoglutarate + L-glutamate | cytoplasm | - | C5DRL3_ZYGRC | -
aspartate transaminase (reversible) (No2) | 4.8393e-07 prot_C5DZC7 + pmet_r_0216_REV → 2-oxoglutarate + L-aspartate | cytoplasm | - | C5DZC7_ZYGRC | -
shikimate kinase (No1) | ATP + shikimate + 0.00018519 prot_C5DVG6 → 3-phosphoshikimic acid + ADP + H+ | cytoplasm | - | ARO1 [ARO1_ZYGRC] | -
3-phosphoshikimate 1-carboxyvinyltransferase (No1) | 3-phosphoshikimic acid + phosphoenolpyruvate + 8.2672e-06 prot_C5DVG6 → 5-O-(1-carboxyvinyl)-3-phosphoshikimic acid + phosphate | cytoplasm | - | ARO1 [ARO1_ZYGRC] | -
chorismate synthase (No1) | 5-O-(1-carboxyvinyl)-3-phosphoshikimic acid + 0.00031928 prot_C5DPE2 → chorismate + phosphate | cytoplasm | - | C5DPE2_ZYGRC | -
anthranilate synthase | chorismate + L-glutamine → anthranilate + H+ + L-glutamate + pyruvate | cytoplasm | 4.1.3.27 | C5DQU0_ZYGRC and C5DZ89_ZYGRC | -
anthranilate phosphoribosyltransferase | anthranilate + PRPP → diphosphate + N-(5-phospho-beta-D-ribosyl)anthranilate | cytoplasm | 2.4.2.18 | C5DY18_ZYGRC | -
phosphoribosylanthranilate isomerase | N-(5-phospho-beta-D-ribosyl)anthranilate → 1-(2-carboxyphenylamino)-1-deoxy-D-ribulose 5-phosphate | cytoplasm | 5.3.1.24 | C5DPN7_ZYGRC | -
indole-3-glycerol-phosphate synthase | 1-(2-carboxyphenylamino)-1-deoxy-D-ribulose 5-phosphate + H+ → 1-C-(indol-3-yl)glycerol 3-phosphate + carbon dioxide + H2O | cytoplasm | 4.1.1.48, 4.1.3.27 | C5DZ89_ZYGRC | -
tryptophan synthase (indoleglycerol phosphate) (No1) | 1-C-(indol-3-yl)glycerol 3-phosphate + L-serine + 0.012456 prot_C5E048 → glyceraldehyde 3-phosphate + H2O + L-tryptophan | cytoplasm | - | C5E048_ZYGRC | -
chorismate mutase (No1) | chorismate + 7.6947e-07 prot_C5DUE5 → prephenate | cytoplasm | - | C5DUE5_ZYGRC | -
prephenate dehydratase | H+ + prephenate → carbon dioxide + H2O + keto-phenylpyruvate | cytoplasm | 4.2.1.51 | C5DSU3_ZYGRC | -
aspartate transaminase (No1) | L-glutamate [mitochondrion] + oxaloacetate [mitochondrion] + 4.8393e-07 prot_C5DZC7 [cytoplasm] → 2-oxoglutarate [mitochondrion] + L-aspartate [mitochondrion] | several | - | C5DZC7_ZYGRC | -
L-erythro-4-hydroxyglutamate:2-oxoglutarate aminotransferase (No1) | 2-oxoglutarate [mitochondrion] + erythro-4-hydroxy-L-glutamic acid [mitochondrion] + 8.6266e-07 prot_C5DZC7 [cytoplasm] → 4-hydroxy-2-oxoglutarate [mitochondrion] + L-glutamate [mitochondrion] | several | - | C5DZC7_ZYGRC | -
aspartate transaminase (No1) | 2-oxoglutarate [peroxisome] + L-aspartate [peroxisome] + 8.6266e-07 prot_C5DRL3 [cytoplasm] → L-glutamate [peroxisome] + oxaloacetate [peroxisome] | several | - | C5DRL3_ZYGRC | -
tyrosine transaminase (No1) | 3-(4-hydroxyphenyl)pyruvate [peroxisome] + L-glutamate [peroxisome] + 1.9841e-05 prot_C5DRL3 [cytoplasm] → 2-oxoglutarate [peroxisome] + L-tyrosine [peroxisome] | several | - | C5DRL3_ZYGRC | -
L-erythro-4-hydroxyglutamate:2-oxoglutarate aminotransferase (No1) | 2-oxoglutarate [peroxisome] + erythro-4-hydroxy-L-glutamic acid [peroxisome] + 8.6266e-07 prot_C5DRL3 [cytoplasm] → 4-hydroxy-2-oxoglutarate [peroxisome] + L-glutamate [peroxisome] | several | - | C5DRL3_ZYGRC | -
aspartate transaminase (reversible) (No1) | L-glutamate [peroxisome] + oxaloacetate [peroxisome] + 4.8393e-07 prot_C5DRL3 [cytoplasm] → 2-oxoglutarate [peroxisome] + L-aspartate [peroxisome] | several | - | C5DRL3_ZYGRC | -

Genes: ZYRO0B11088g, C5DT73_ZYGRC, C5E1F8_ZYGRC, C5DY18_ZYGRC, C5DQU0_ZYGRC, C5DZ89_ZYGRC, C5DPA3_ZYGRC, C5DPN7_ZYGRC, C5DSU3_ZYGRC, C5DZL2_ZYGRC, C5DX11_ZYGRC, ARO1, C5DRL3_ZYGRC, C5DZC7_ZYGRC, C5DUE5_ZYGRC, C5DPE2_ZYGRC, C5DQC5_ZYGRC, C5E048_ZYGRC

Subsystem: Phenylalanine, tyrosine and tryptophan biosynthesis